L-proline biosynthesis in Chroococcidiopsis thermalis PCC 7203

Class: Amino-acid biosynthesis. Proteins placed by automatic annotation (unreviewed entries).

Sub-pathway: L-glutamate 5-semialdehyde from L-glutamate
Step 1 of 2: glutamate 5-kinase (EC 2.7.2.11). Genes: proB (Chro_1409, K9TWJ4)
  L-glutamate + ATP = L-glutamyl 5-phosphate + ADP [RHEA:14877]
Step 2 of 2: glutamate-5-semialdehyde dehydrogenase (EC 1.2.1.41). Genes: proA (Chro_1133, K9TUY4), proA (Chro_4138, K9U369)
  L-glutamate 5-semialdehyde + phosphate + NADP(+) = L-glutamyl 5-phosphate + NADPH + H(+) [RHEA:19541]

Sub-pathway: L-proline from L-glutamate 5-semialdehyde
Step 1 of 1: pyrroline-5-carboxylate reductase (EC 1.5.1.2). Genes: proC (Chro_1690, K9TWJ2)
  L-proline + NADP(+) = (S)-1-pyrroline-5-carboxylate + NADPH + 2 H(+) [RHEA:14109]
  L-proline + NAD(+) = (S)-1-pyrroline-5-carboxylate + NADH + 2 H(+) [RHEA:14105]
